Model Exported from COBRA Toolbox (emilpaulitz/PCM): Pantothenate and CoA biosynthesis
Organism: Adiantum capillus-veneris
7 reactions and 6 genes.

reaction | equation | compartment | EC | gene rule | PMID
R01214: L-Valine:2-oxoglutarate aminotransferase | alpha-Ketoglutarate, 2-Oxoglutarate + L-Valine ⇌ Glutamate + 3-Methyl-2-oxobutanoate | chloroplast | 2.6.1.42 | LOC147460602 [GOP47_0002530] | -
R04441: (R)-2,3-Dihydroxy-3-methylbutanoate hydro-lyase | (R)-2,3-dihydroxy-3-methylbutanoate ⇌ H2O, water + 3-Methyl-2-oxobutanoate | chloroplast | 4.2.1.9 | LOC147457273 [GOP47_0004962] | -
R00904: 3-aminopropanal:NAD+ oxidoreductase | H2O, water + NAD+ + 3-Aminopropanal → NADH + H+, proton + beta-Alanine | chloroplast | 1.2.1.19, 1.2.1.3, 1.2.1.5 | At4g34240 or At1g74920 | -
R04439: (R)-2,3-dihydroxy-3-methylbutanoate:NADP+ oxidoreductase (isomerizing) | NADP+ + (R)-2,3-dihydroxy-3-methylbutanoate ⇌ NADPH + H+, proton + 2-Acetolactate | chloroplast | 1.1.1.86 | LOC147452501 [GOP47_0008469] | -
R00978: 5,6-Dihydrouracil:NADP+ oxidoreductase | NADP+ + 5,6-Dihydrouracil ⇌ NADPH + H+, proton + Uracil | chloroplast | 1.3.1.2 | At3g17810 | -
R00905: 3-ureidopropanoate amidohydrolase | H2O, water + H+, proton + 3-Ureidopropionate → CO2, carbon dioxide + Ammonia + beta-Alanine | chloroplast | 3.5.1.6 | unknown gene | -
R02269: 5,6-dihydrouracil amidohydrolase | H2O, water + 5,6-Dihydrouracil ⇌ 3-Ureidopropionate | chloroplast | 3.5.2.2 | unknown gene | -